Alanine, aspartate and glutamate metabolism - Paracoccus homiensis
KEGG pathway phoi00250
Organism: Paracoccus homiensis (Prokaryotes > Bacteria > Alphaproteobacteria > Paracoccus)
Projected from a reference pathway through KEGG orthologs, so not all of it need apply to this organism.
Only part of this genome's gene assignments is listed here.
Class: Metabolism > Amino acid metabolism

[Reactions]
  L-Glutamate <=> Ammonia + 2-Oxoglutarate. L-Glutamate + NADP+ + H2O <=> 2-Oxoglutarate + Ammonia + NADPH + H+ (R00248, EC 1.4.1.13). Catalysed by glutamate synthase (NADPH) large chain: gltB (ACLISE_00640).
  L-Glutamine + 2-Oxoglutarate => L-Glutamate. 2 L-Glutamate + NADP+ <=> L-Glutamine + 2-Oxoglutarate + NADPH + H+ (R00114, EC 1.4.1.13). Catalysed by glutamate synthase (NADPH) large chain: gltB.
  L-Glutamine => Ammonia + L-Glutamate. L-Glutamine + H2O <=> L-Glutamate + Ammonia (R00256, EC 3.5.1.2, 6.3.5.5). Catalysed by carbamoyl-phosphate synthase large subunit: carB (ACLISE_12020); carbamoyl-phosphate synthase small subunit: carA (ACLISE_02105); phosphoribosylformylglycinamidine synthase subunit PurQ / glutaminase: purQ (ACLISE_02285).
  L-Glutamine => Carbamoyl phosphate. 2 ATP + L-Glutamine + HCO3- + H2O <=> 2 ADP + Orthophosphate + L-Glutamate + Carbamoyl phosphate (R00575, EC 6.3.5.5). Catalysed by carbamoyl-phosphate synthase large subunit: carB; carbamoyl-phosphate synthase small subunit: carA.
  L-Glutamine => D-Glucosamine 6-phosphate. L-Glutamine + D-Fructose 6-phosphate <=> L-Glutamate + D-Glucosamine 6-phosphate (R00768, EC 2.6.1.16). Catalysed by glutamine---fructose-6-phosphate transaminase (isomerizing): glmS (ACLISE_08565).
  L-Glutamine => 5-Phosphoribosylamine. 5-Phosphoribosylamine + Diphosphate + L-Glutamate <=> L-Glutamine + 5-Phospho-alpha-D-ribose 1-diphosphate + H2O (R01072, EC 2.4.2.14). Catalysed by amidophosphoribosyltransferase: purF (ACLISE_06995).
  Pyruvate => L-Alanine. L-Alanine + NAD+ + H2O <=> Pyruvate + Ammonia + NADH + H+ (R00396, EC 1.4.1.1). Catalysed by alanine dehydrogenase: ald (ACLISE_00875).
  N6-(1,2-Dicarboxyethyl)-AMP => Fumarate. N6-(1,2-Dicarboxyethyl)-AMP <=> Fumarate + AMP (R01083, EC 4.3.2.2). Catalysed by adenylosuccinate lyase: purB (ACLISE_04820).
  N-(L-Arginino)succinate => Fumarate. N-(L-Arginino)succinate <=> Fumarate + L-Arginine (R01086, EC 4.3.2.1). Catalysed by argininosuccinate lyase: argH (ACLISE_09465).
